MapMan bin: Chromatin organisation > post-translational histone modification > histone acetylation > NuA4 histone acetyltransferase complex > module shared with NuA4/SWR1 complexes > component YAF9
Species: Zea mays
Database: MapMan bin assignment (MapMan store resource 537)
Identifier: 12.3.2.1.5.2
Parent bin: Chromatin organisation > post-translational histone modification > histone acetylation > NuA4 histone acetyltransferase complex > module shared with NuA4/SWR1 complexes

Genes assigned to this bin (1):
- LOC100273936 (uncharacterized LOC100273936)
